Organism: Metarhizium brunneum. Proteins placed by automatic annotation (unreviewed entries).

Member: nitrite reductase [NAD(P)H] (EC 1.7.1.4); nitrite reductase (NADH) (EC 1.7.1.15). Genes: nit-6 (G6M90_00g038730, A0A7D5YZX1)
  NH4(+) + 3 NAD(+) + 2 H2O = nitrite + 3 NADH + 5 H(+) [RHEA:24628]
  NH4(+) + 3 NADP(+) + 2 H2O = nitrite + 3 NADPH + 5 H(+) [RHEA:24632]

Pathway: nitrate reduction (assimilation) (nitrogen metabolism) in Metarhizium brunneum.
